1-deoxy-D-xylulose 5-phosphate biosynthesis in Nicotiana sylvestris

Class: Metabolic intermediate biosynthesis. Proteins placed by automatic annotation (unreviewed entries).

Other members. Genes: LOC104219310 (A0A1U7VTL2), LOC104245631 (A0A1U7Y8X8)
